Osmoregulated periplasmic glucan (OPG) biosynthesis in Methylorubrum extorquens AM1

Class: Glycan metabolism. Proteins placed by automatic annotation (unreviewed entries).

Other members. Genes: MexAM1_META1p3057 (C5AVW9), MexAM1_META1p3932 (C5B0M9), mdoG (MexAM1_META1p2028, C5B2H5)
